Cytoskeleton organisation > microtubular network > Kinesin microtubule-based motor protein activities > motor protein (Kinesin-10)
Hordeum vulgare, MapMan bin assignment (PLAZA 5.0)

Identifier: 20.1.3.9
Parent bin: Cytoskeleton organisation > microtubular network > Kinesin microtubule-based motor protein activities

Genes assigned to this bin (3):
- Horvu_MOREX_6H01G564900
- Horvu_MOREX_7H01G001700
- Horvu_MOREX_1H01G464100
